Organism: Rhodovulum adriaticum. Proteins placed by automatic annotation (unreviewed entries).

Sub-pathway: xanthine from guanine
Step 1 of 1: guanine deaminase (EC 3.5.4.3). Genes: EV656_11093 (A0A4R2NKE2)
  guanine + H2O + H(+) = xanthine + NH4(+) [RHEA:14665]

Pathway: guanine degradation (purine metabolism) in Rhodovulum adriaticum.
